Glutathione metabolism in Saccharopolyspora elongata

Class: Sulfur metabolism. Proteins placed by automatic annotation (unreviewed entries).

Member: glutathione gamma-glutamate hydrolase (EC 3.4.19.13); gamma-glutamyltransferase (EC 2.3.2.2). Genes: ggt (E1288_41700, A0A4R4XYC0)
  an S-substituted glutathione + H2O = an S-substituted L-cysteinylglycine + L-glutamate [RHEA:59468]
  glutathione + H2O = L-cysteinylglycine + L-glutamate [RHEA:28807]
  an N-terminal (5-L-glutamyl)-[peptide] + an alpha-amino acid = 5-L-glutamyl amino acid + an N-terminal L-alpha-aminoacyl-[peptide] [RHEA:23904]
